AMP biosynthesis via salvage pathway in Camellia sinensis var. sinensis

Class: Purine metabolism. Proteins placed by automatic annotation (unreviewed entries).

Sub-pathway: AMP from adenine
Step 1 of 1: adenine phosphoribosyltransferase (EC 2.4.2.7). Genes: TEA_015866 (A0A4S4DEP7), TEA_016013 (A0A4S4DKV1), TEA_006383 (A0A4S4E191), TEA_016283 (A0A4S4EWS7), TEA_025566 (A0A4S4F0E2)
  AMP + diphosphate = 5-phospho-alpha-D-ribose 1-diphosphate + adenine [RHEA:16609]

Sub-pathway: AMP from adenosine
Step 1 of 1: adenosine kinase (EC 2.7.1.20). Genes: TEA_001191 (A0A4S4ES02)
  adenosine + ATP = AMP + ADP + H(+) [RHEA:20824]
